A KEGG organism pathway
Organism: Kordia antarctica (Prokaryotes > Bacteria > Bacteroidota > Kordia)
Projected from a reference pathway through KEGG orthologs, so not all of it need apply to this organism.

Reaction sequence 1 (genes listed for only part of it)
Step 1: GTP => Formamidopyrimidine nucleoside triphosphate. GTP + H2O <=> Formamidopyrimidine nucleoside triphosphate (R00428, EC 3.5.4.16). Catalysed by GTP cyclohydrolase IA: folE_1 (IMCC3317_09140), folE_2 (IMCC3317_10630), folE_3 (IMCC3317_16760).
Step 2: Formamidopyrimidine nucleoside triphosphate => 2,5-Diaminopyrimidine nucleoside triphosphate. Formamidopyrimidine nucleoside triphosphate + H2O <=> 2,5-Diaminopyrimidine nucleoside triphosphate + Formate (R05046, EC 3.5.4.16). Catalysed by GTP cyclohydrolase IA: folE_1, folE_2, folE_3.
Step 3: 2,5-Diaminopyrimidine nucleoside triphosphate <=> 2,5-Diamino-6-(5'-triphosphoryl-3',4'-trihydroxy-2'-oxopentyl)-amino-4-oxopyrimidine (R05048, EC 3.5.4.16). Catalysed by GTP cyclohydrolase IA: folE_1, folE_2, folE_3.
Step 4: 2,5-Diamino-6-(5'-triphosphoryl-3',4'-trihydroxy-2'-oxopentyl)-amino-4-oxopyrimidine => 7,8-Dihydroneopterin 3'-triphosphate. 7,8-Dihydroneopterin 3'-triphosphate + H2O <=> 2,5-Diamino-6-(5'-triphosphoryl-3',4'-trihydroxy-2'-oxopentyl)-amino-4-oxopyrimidine (R04639, EC 3.5.4.16). Catalysed by GTP cyclohydrolase IA: folE_1, folE_2, folE_3.
Step 5: 7,8-Dihydroneopterin 3'-triphosphate => Dihydroneopterin phosphate. Reaction R04638. No gene is listed for this step.
Step 6: Dihydroneopterin phosphate => 7,8-Dihydroneopterin. Reaction R04621. No gene is listed for this step.
* Alternative to steps 5-6: 7,8-Dihydroneopterin 3'-triphosphate => 7,8-Dihydroneopterin. 7,8-Dihydroneopterin 3'-triphosphate + 3 H2O <=> 7,8-Dihydroneopterin + 3 Orthophosphate (R04620, EC 3.1.3.1). Catalysed by alkaline phosphatase D: IMCC3317_16340.
Step 7: 7,8-Dihydroneopterin => 6-(Hydroxymethyl)-7,8-dihydropterin. 7,8-Dihydroneopterin <=> Glycolaldehyde + 6-(Hydroxymethyl)-7,8-dihydropterin (R03504, EC 4.1.2.25). Catalysed by 7,8-dihydroneopterin aldolase/epimerase/oxygenase: folB (IMCC3317_29220).
Step 8: 6-(Hydroxymethyl)-7,8-dihydropterin => 6-Hydroxymethyl-7,8-dihydropterin diphosphate. Reaction R03503. No gene is listed for this step.
Step 9: From the product of step 7: 6-(Hydroxymethyl)-7,8-dihydropterin => Dihydropteroate. 6-(Hydroxymethyl)-7,8-dihydropterin + 4-Aminobenzoate <=> Dihydropteroate + H2O (R03066, EC 2.5.1.15). Catalysed by dihydropteroate synthase: folP_1 (IMCC3317_16460).
Step 10: From the product of step 8: 6-Hydroxymethyl-7,8-dihydropterin diphosphate => Dihydropteroate. 6-Hydroxymethyl-7,8-dihydropterin diphosphate + 4-Aminobenzoate <=> Diphosphate + Dihydropteroate (R03067, EC 2.5.1.15). Catalysed by dihydropteroate synthase: folP_1.
Step 11: Dihydropteroate => Dihydrofolate. ATP + Dihydropteroate + L-Glutamate <=> ADP + Orthophosphate + Dihydrofolate (R02237, EC 6.3.2.12, 6.3.2.17). Catalysed by dihydrofolate synthase / folylpolyglutamate synthase: fgs (IMCC3317_20470).
Step 12: Dihydrofolate <=> Tetrahydrofolate. Tetrahydrofolate + NAD+ <=> Dihydrofolate + NADH + H+ (R00936, EC 1.5.1.3). Catalysed by dihydrofolate reductase: dfrA (IMCC3317_36880). Alternatively: Tetrahydrofolate + NADP+ <=> Dihydrofolate + NADPH + H+ (R00939, EC 1.5.1.3). Catalysed by dihydrofolate reductase: dfrA.

Reaction sequence 2 (genes listed for only part of it)
Step 1: GTP => Formamidopyrimidine nucleoside triphosphate. Reaction R00428 (folE_1, folE_2, folE_3), as in step 1 of reaction sequence 1.
Step 2: Formamidopyrimidine nucleoside triphosphate => 2,5-Diaminopyrimidine nucleoside triphosphate. Reaction R05046 (folE_1, folE_2, folE_3), as in step 2 of reaction sequence 1.
Step 3: 2,5-Diaminopyrimidine nucleoside triphosphate => 2,5-Diamino-6-(5'-triphosphoryl-3',4'-trihydroxy-2'-oxopentyl)-amino-4-oxopyrimidine. Reaction R05048 (folE_1, folE_2, folE_3), as in step 3 of reaction sequence 1.
Step 4: 2,5-Diamino-6-(5'-triphosphoryl-3',4'-trihydroxy-2'-oxopentyl)-amino-4-oxopyrimidine => 7,8-Dihydroneopterin 3'-triphosphate. Reaction R04639 (folE_1, folE_2, folE_3), as in step 4 of reaction sequence 1.
Step 5: 7,8-Dihydroneopterin 3'-triphosphate => 6-Carboxy-5,6,7,8-tetrahydropterin. 7,8-Dihydroneopterin 3'-triphosphate + H2O <=> 6-Carboxy-5,6,7,8-tetrahydropterin + Acetaldehyde + Triphosphate (R09959, EC 4.1.2.50). Catalysed by 6-pyruvoyltetrahydropterin/6-carboxytetrahydropterin synthase: IMCC3317_29840, queD (IMCC3317_41660).
Step 6: 6-Carboxy-5,6,7,8-tetrahydropterin => 7-Carboxy-7-carbaguanine. 6-Carboxy-5,6,7,8-tetrahydropterin <=> 7-Carboxy-7-carbaguanine + Ammonia (R10002, EC 4.3.99.3). Catalysed by 7-carboxy-7-deazaguanine synthase: queE (IMCC3317_38790).
Step 7: 7-Carboxy-7-carbaguanine => 7-Cyano-7-carbaguanine. Reaction R09978. No gene is listed for this step.
Step 8: 7-Cyano-7-carbaguanine => 7-Aminomethyl-7-carbaguanine. Reaction R07605. No gene is listed for this step.

Further reactions
* GTP => 2,5-Diamino-6-(5-phospho-D-ribosylamino)pyrimidin-4(3H)-one. GTP + 4 H2O <=> Formate + 2,5-Diamino-6-(5-phospho-D-ribosylamino)pyrimidin-4(3H)-one + 2 Orthophosphate (R00425, EC 3.5.4.25). Catalysed by 3,4-dihydroxy 2-butanone 4-phosphate synthase / GTP cyclohydrolase II: ribBA (IMCC3317_45590).
* 7,8-Dihydroneopterin 3'-triphosphate => 6-Pyruvoyltetrahydropterin. 7,8-Dihydroneopterin 3'-triphosphate <=> 6-Pyruvoyltetrahydropterin + Triphosphate (R04286, EC 4.2.3.12). Catalysed by 6-pyruvoyltetrahydropterin/6-carboxytetrahydropterin synthase: IMCC3317_29840, queD.
* 7,8-Dihydroneopterin => 7,8-Dihydroxanthopterin. 7,8-Dihydroneopterin + Oxygen <=> 7,8-Dihydroxanthopterin + Formate + Glycolaldehyde (R11037, EC 1.13.11.81). Catalysed by 7,8-dihydroneopterin aldolase/epimerase/oxygenase: folB.
* 7,8-Dihydroneopterin <=> 7,8-Dihydromonapterin (R11073, EC 5.1.99.8). Catalysed by 7,8-dihydroneopterin aldolase/epimerase/oxygenase: folB.
* Dihydrofolate <=> Folate. Dihydrofolate + NAD+ <=> Folate + NADH + H+ (R02235, EC 1.5.1.3). Catalysed by dihydrofolate reductase: dfrA.
* Folate => Tetrahydrofolate. Tetrahydrofolate + 2 NAD+ <=> Folate + 2 NADH + 2 H+ (R00937, EC 1.5.1.3). Catalysed by dihydrofolate reductase: dfrA.
* Tetrahydrofolate <=> THF-L-glutamate. ATP + Tetrahydrofolate + L-Glutamate <=> ADP + Orthophosphate + THF-L-glutamate (R00942, EC 6.3.2.17). Catalysed by dihydrofolate synthase / folylpolyglutamate synthase: fgs.
* Folate => Tetrahydrofolate. Tetrahydrofolate + 2 NADP+ <=> Folate + 2 NADPH + 2 H+ (R00940, EC 1.5.1.3). Catalysed by dihydrofolate reductase: dfrA.
* Dihydrofolate <=> Folate. Dihydrofolate + NADP+ <=> Folate + NADPH + H+ (R02236, EC 1.5.1.3). Catalysed by dihydrofolate reductase: dfrA.
* Tetrahydrobiopterin => 4a-Hydroxytetrahydrobiopterin. L-Phenylalanine + Tetrahydrobiopterin + Oxygen <=> L-Tyrosine + 4a-Hydroxytetrahydrobiopterin (R07211, EC 1.14.16.1). Catalysed by phenylalanine-4-hydroxylase: phhA (IMCC3317_21820).
* 7,8-Dihydrobiopterin => Tetrahydrobiopterin. Tetrahydrobiopterin + NADP+ <=> 7,8-Dihydrobiopterin + NADPH + H+ (R11765, EC 1.5.1.3). Catalysed by dihydrofolate reductase: dfrA.
* Chorismate => 4-Amino-4-deoxychorismate. Chorismate + L-Glutamine <=> 4-Amino-4-deoxychorismate + L-Glutamate (R01716, EC 2.6.1.85). Catalysed by para-aminobenzoate synthetase component I: pabB (IMCC3317_08680).
* THF-polyglutamate <=> THF-polyglutamate. ATP + THF-polyglutamate(n) + L-Glutamate <=> ADP + Orthophosphate + THF-polyglutamate(n+1) (R04241, EC 6.3.2.17). Catalysed by dihydrofolate synthase / folylpolyglutamate synthase: fgs.

The pathway described above: Folate biosynthesis - Kordia antarctica
KEGG pathway kan00790
Class: Metabolism > Metabolism of cofactors and vitamins
